Pathway: B cell receptor signaling pathway - Trichosurus vulpecula (common brushtail)
KEGG pathway tvp04662
Organism: Trichosurus vulpecula (common brushtail) (Eukaryotes > Animals > Mammals > other Metatheria)
The steps and any description are KEGG's general ones. This genome's genes are matched to them by orthology.
Class: Organismal Systems > Immune system

B cells are an important component of adaptive immunity. They produce and secrete millions of different antibody molecules, each of which recognizes a different (foreign) antigen. The B cell receptor (BCR) is an integral membrane protein complex that is composed of two immunoglobulin (Ig) heavy chains, two Ig light chains and two heterodimers of Ig-alpha and Ig-beta. After BCR ligation by antigen, three main protein tyrosine kinases (PTKs) -the SRC-family kinase LYN, SYK and the TEC-family kinase BTK- are activated. Phosphatidylinositol 3-kinase (PI3K) and phospholipase C-gamma 2 (PLC-gamma 2) are important downstream effectors of BCR signalling. This signalling ultimately results in the expression of immediate early genes that further activate the expression of other genes involved in B cell proliferation, differentiation and Ig production as well as other processes.

[Interactions and regulation (reference wiring, genes placed by orthology)]
* LYN phosphorylates CD79A, CD79B, BTK, SYK and CD19.
* LYN activates DAPP1 by phosphorylation.
* SYK phosphorylates BLNK and PLCG2.
* SYK activates PIK3AP1 by phosphorylation.
* BLNK binds BTK and GRB2.
* BTK phosphorylates PLCG2.
* PLCG2 binds BLNK.
* PLCG2 is linked to RASGRP3/118839898 [RASGRP3] and PRKCB via Diacylglycerol.
* PLCG2 activates D-myo-Inositol 1,4,5-trisphosphate.
* PRKCB activates CARD11 by phosphorylation.
* RASGRP3/118839898 [RASGRP3] activates HRAS group (HRAS, NRAS, 118851647 [HRAS], 118830561 [KRAS], 118833361 [KRAS]).
* HRAS group acts indirectly on FOS/JUN.
* HRAS group activates RAF1.
* RAF1 activates MAP2K1/MAP2K2 by phosphorylation.
* MAP2K1/MAP2K2 activates MAPK3/MAPK1 by phosphorylation.
* MAPK3/MAPK1 activates FOS/JUN by phosphorylation.
* GRB2 binds SOS2/SOS1.
* SOS2/SOS1 activates RASGRP3/118839898 [RASGRP3].
* PIK3AP1 binds PIK3CD group (PIK3CD, PIK3CB, PIK3CA, PIK3R2, PIK3R1, 118848204 [PIK3R1_2_3]).
* PIK3CD group is linked to AKT2/AKT1/AKT3 via Phosphatidylinositol-3,4,5-trisphosphate.
* AKT2/AKT1/AKT3 inhibits GSK3B by phosphorylation.
* AKT2/AKT1/AKT3 phosphorylates the complex of IKBKB + IKBKG + CHUK.
* DAPP1 activates RAC1 group (RAC1, RAC2, RAC3, 118857595 [RAC1]).
* CD19 activates PIK3CD group and VAV1/VAV2/VAV3.
* PTPN6 binds CD22 and CD72.
* PTPN6 inhibits BTK and SYK by dephosphorylation.
* BLK activates PLCG2 by phosphorylation.
* VAV1/VAV2/VAV3 binds BLNK.
* VAV1/VAV2/VAV3 activates RAC1 group.
* Calcium cation activates PPP3CB group (PPP3CB, PPP3CC, PPP3CA, PPP3R1).
* PPP3CB group dephosphorylates NFATC2/NFATC1/NFATC3.
* INPP5D/INPPL1 inhibits Phosphatidylinositol-3,4,5-trisphosphate by dephosphorylation.
* The complex of MALT1 + BCL10 + CARD11 activates IKBKG by ubiquitination.
* IKBKB phosphorylates NFKBIB/NFKBIA/NFKBIE.
* NFKBIB/NFKBIA/NFKBIE dissociates from NFKB1/RELA.

[Genes]
* PIK3CD (118835812): phosphatidylinositol-4,5-bisphosphate 3-kinase catalytic subunit alpha/beta/delta [K00922; EC 2.7.1.153]
* PIK3CB (118838362): phosphatidylinositol-4,5-bisphosphate 3-kinase catalytic subunit alpha/beta/delta [K00922; EC 2.7.1.153]
* PIK3CA (118845776): phosphatidylinositol-4,5-bisphosphate 3-kinase catalytic subunit alpha/beta/delta [K00922; EC 2.7.1.153]
* NFKB1 (118853637): nuclear factor NF-kappa-B p105 subunit [K02580]
* NFKBIB (118838192): NF-kappa-B inhibitor beta [K02581]
* PIK3R2 (118829571): phosphoinositide-3-kinase regulatory subunit alpha/beta/delta [K02649]
* 118848204: phosphoinositide-3-kinase regulatory subunit alpha/beta/delta [K02649]
* PIK3R1 (118852707): phosphoinositide-3-kinase regulatory subunit alpha/beta/delta [K02649]
* 118851647: GTPase HRas [K02833]
* HRAS (118853447): GTPase HRas [K02833]
* GSK3B (118838833): glycogen synthase kinase 3 beta [K03083; EC 2.7.11.26]
* INPP5D (118857391): phosphatidylinositol-3,4,5-trisphosphate 5-phosphatase 1 [K03084; EC 3.1.3.86]
* SOS2 (118841826): son of sevenless [K03099]
* SOS1 (118842597): son of sevenless [K03099]
* PPP3CB (118830262): (RefSeq) serine/threonine-protein phosphatase 2B catalytic subunit beta isoform isoform X1 [K04348; EC 3.1.3.16]
* PPP3CC (118841495): (RefSeq) serine/threonine-protein phosphatase 2B catalytic subunit gamma isoform isoform X1 [K04348; EC 3.1.3.16]
* PPP3CA (118852891): (RefSeq) serine/threonine-protein phosphatase 2B catalytic subunit alpha isoform isoform X1 [K04348; EC 3.1.3.16]
* GRB2 (118847493): growth factor receptor-bound protein 2 [K04364]
* RAF1 (118831413): RAF proto-oncogene serine/threonine-protein kinase [K04366; EC 2.7.11.1]
* MAP2K1 (118829086): mitogen-activated protein kinase kinase 1 [K04368; EC 2.7.12.2]
* MAP2K2 (118849940): mitogen-activated protein kinase kinase 2 [K04369; EC 2.7.12.2]
* MAPK3 (118830980): mitogen-activated protein kinase 1/3 [K04371; EC 2.7.11.24]
* MAPK1 (118847476): mitogen-activated protein kinase 1/3 [K04371; EC 2.7.11.24]
* FOS (118829992): proto-oncogene protein c-fos [K04379]
* RAC1 (118834000): Ras-related C3 botulinum toxin substrate 1 [K04392]
* 118857595: Ras-related C3 botulinum toxin substrate 1 [K04392]
* NFATC1 (118852739): nuclear factor of activated T-cells, cytoplasmic 1 [K04446]
* JUN (118848940): transcription factor AP-1 [K04448]
* AKT2 (118838525): RAC serine/threonine-protein kinase [K04456; EC 2.7.11.1]
* AKT1 (118843286): RAC serine/threonine-protein kinase [K04456; EC 2.7.11.1]
* AKT3 (118846414): RAC serine/threonine-protein kinase [K04456; EC 2.7.11.1]
* CHUK (118828849): inhibitor of nuclear factor kappa-B kinase subunit alpha [K04467; EC 2.7.11.10]
* NFKBIA (118843820): NF-kappa-B inhibitor alpha [K04734]
* RELA (118853831): transcription factor p65 [K04735]
* PTPN6 (118851808): (RefSeq) tyrosine-protein phosphatase non-receptor type 6 isoform X1 [K05697; EC 3.1.3.48]
* VAV1 (118834471): guanine nucleotide exchange factor VAV [K05730]
* VAV2 (118843174): guanine nucleotide exchange factor VAV [K05730]
* VAV3 (118857538): guanine nucleotide exchange factor VAV [K05730]
* LYN (118847621): tyrosine-protein kinase Lyn [K05854; EC 2.7.10.2]
* SYK (118831727): spleen tyrosine kinase [K05855; EC 2.7.10.2]
* PLCG2 (118843532): phosphatidylinositol phospholipase C, gamma-2 [K05859; EC 3.1.4.11]
* NFKBIE (118855960): NF-kappa-B inhibitor epsilon [K05872]
* PPP3R1 (118843646): (RefSeq) calcineurin subunit B type 1 [K06268]
* CD19 (118831424): B-lymphocyte antigen CD19 [K06465]
* CD22 (118839024): CD22 antigen [K06467]
* CD72 (118831187): CD72 antigen [K06504]
* CD79A (118835657): CD79A antigen [K06506]
* CD79B (118845597): CD79B antigen [K06507]
* CD81 (118853116): CD81 antigen [K06508]
* IKBKB (118843636): inhibitor of nuclear factor kappa-B kinase subunit beta [K07209; EC 2.7.11.10]
* IKBKG (118833128): inhibitor of nuclear factor kappa-B kinase subunit gamma [K07210]
* CARD11 (118834839): caspase recruitment domain-containing protein 11 [K07367]
* BCL10 (118847897): B-cell CLL/lymphoma 10 [K07368]
* MALT1 (118851591): mucosa-associated lymphoid tissue lymphoma translocation protein 1 [K07369; EC 3.4.22.-]
* BTK (118832940): Bruton agammaglobulinemia tyrosine kinase [K07370; EC 2.7.10.2]
* BLNK (118829347): B-cell linker protein [K07371]
* 118830561: GTPase HRas-like [K07827]
* 118833361: ras-like protein [K07827]
* NRAS (118856865): GTPase NRas [K07828]
* RAC2 (118850340): Ras-related C3 botulinum toxin substrate 2 [K07860]
* RAC3 (118846319): Ras-related C3 botulinum toxin substrate 3 [K07861]
* BLK (118843011): B lymphoid tyrosine kinase [K08890; EC 2.7.10.2]
* DAPP1 (118853169): dual adapter for phosphotyrosine and 3-phosphotyrosine and 3-phosphoinositide [K12229]
* PIK3AP1 (118828464): phosphoinositide 3-kinase adapter protein 1 [K12230]
* 118839898: RAS guanyl-releasing protein 3 [K12362]
* RASGRP3 (118843973): RAS guanyl-releasing protein 3 [K12362]
* INPPL1 (118838175): phosphatidylinositol-3,4,5-trisphosphate 5-phosphatase 2 [K15909; EC 3.1.3.86]
* NFATC2 (118844885): nuclear factor of activated T-cells, cytoplasmic 2 [K17332]
* NFATC3 (118841355): nuclear factor of activated T-cells, cytoplasmic 3 [K17333]
* PRKCB (118831716): classical protein kinase C beta type [K19662; EC 2.7.11.13]
